Teichoic acid biosynthesis - Endozoicomonas euniceicola
KEGG pathway eei00552
Organism: Endozoicomonas euniceicola (Prokaryotes > Bacteria > other Gammaproteobacteria > Endozoicomonas)
The steps and any description are KEGG's general ones. This genome's genes are matched to them by orthology.
Class: Metabolism > Glycan biosynthesis and metabolism

Reactions
- di-trans,poly-cis-Undecaprenyl diphosphate => di-trans,poly-cis-Undecaprenyl phosphate. di-trans,poly-cis-Undecaprenyl diphosphate + H2O <=> di-trans,poly-cis-Undecaprenyl phosphate + Orthophosphate (R05627, EC 3.6.1.27). Catalysed by undecaprenyl-diphosphatase: NX720_17000.
- UDP-N-acetyl-alpha-D-glucosamine => UDP-2-acetamido-4-dehydro-2,6-dideoxyglucose. UDP-N-acetyl-alpha-D-glucosamine <=> UDP-2-acetamido-4-dehydro-2,6-dideoxyglucose + H2O (R10266, EC 4.2.1.135). Catalysed by UDP-N-acetylglucosamine 4,6-dehydratase: NX720_00325.
